# Carbohydrate metabolism > sucrose metabolism > biosynthesis > cytosolic phosphoglucomutase

Organism: Ananas comosus
Source: MapMan bin assignment (PLAZA 5.0)

Genes assigned to this bin (1):
- Aco018422

Identifier: 3.1.2.5
Parent bin: Carbohydrate metabolism > sucrose metabolism > biosynthesis
